L-lysine degradation via saccharopine pathway in Luteimonas chenhongjianii

Class: Amino-acid degradation. Proteins placed by automatic annotation (unreviewed entries).

Sub-pathway: glutaryl-CoA from L-lysine
Step 6 of 6: dihydrolipoyllysine-residue succinyltransferase (EC 2.3.1.61). Genes: sucB (CNR27_10150, A0A290XF92)
  N(6)-[(R)-dihydrolipoyl]-L-lysyl-[protein] + succinyl-CoA = N(6)-[(R)-S(8)-succinyldihydrolipoyl]-L-lysyl-[protein] + CoA [RHEA:15213]
